Proline biosynthesis in Pseudohalocynthiibacter aestuariivivens RR4-35

Genome GCF_011040495.1 (Alphaproteobacteria); 4 of 4 orthologous groups present.

- ProB, Glutamate 5-kinase (COG0263; EC 2.7.2.11): G5B38_RS01050 (WP_165192013.1, 368 aa)
- ProA, Gamma-glutamyl phosphate reductase (COG0014; EC 1.2.1.41): G5B38_RS01055 (WP_206295719.1, 421 aa)
- ProC, Pyrroline-5-carboxylate reductase (COG0345; EC 1.5.1.2): G5B38_RS06765 (WP_165193485.1, 250 aa), G5B38_RS10360 (WP_165194656.1, 272 aa), G5B38_RS20065 (WP_165198409.1, 58 aa)
- OCDMu, Ornithine cyclodeaminase (COG2423; EC 4.3.1.12): G5B38_RS01530 (WP_165192105.1, 351 aa), G5B38_RS12920 (WP_165195535.1, 330 aa), G5B38_RS14310 (WP_165196017.1, 305 aa)
